2528037.3 (emmamglass/ProbioticsAndWomensHealth): Alanine, aspartate and glutamate metabolism
Organism: Eikenella exigua
17 reactions and 19 genes.
The model file names no subsystems; reactions are grouped by the subsystem or pathway that their identifiers have in BiGG, VMH, KEGG or MetaCyc, so a group may be only a fragment of its pathway.
The model names genes by KEGG entries, such as eex:EZJ17_03530. These are probably homologs, not this organism's own genes.

1. Succinate-Semialdehyde Dehydrogenase (Nad(P)+) (rxn32195_c), EC 1.2.1.16, 1.2.1.79
   4-Oxobutanoate + H2O + NADP ⇌ Succinate + NADPH + 2 H+  (cytosol)
   Genes: eex:EZJ17_03530 or eex:EZJ17_06110

2. Succinate-semialdehyde dehydrogenase (rxn31894_c), EC 1.2.1.16, 1.2.1.24
   H2O + NAD + 4-Oxobutanoate ⇌ NADH + Succinate + 2 H+  (cytosol)
   Genes: eex:EZJ17_03530 or eex:EZJ17_06110

3. (S)-1-Pyrroline-5-Carboxylate:Nadp+ Oxidoreductase (rxn33563_c), EC 1.5.1.12
   2 H2O + NADP + 1-Pyrroline-5-carboxylate ⇌ NADPH + L-Glutamate + H+  (cytosol)
   Genes: eex:EZJ17_09215

4. Glucosamine--Fructose-6-Phosphate Aminotransferase (Isomerizing) (rxn32371_c), EC 2.6.1.16
   L-Glutamine + D-fructose-6-phosphate ⇌ L-Glutamate + D-Glucosamine phosphate  (cytosol)
   Genes: eex:EZJ17_03145

5. Glutamate Dehydrogenase 2 (rxn27887_c), EC 1.4.1.3, 1.4.1.4
   H2O + NADP + L-Glutamate ⇌ NADPH + NH3 + 2-Oxoglutarate + H+  (cytosol)
   Genes: eex:EZJ17_05205

6. 2-Oxoglutaramate amidohydrolase (rxn31885_c), EC 3.5.1.-, 3.5.1.111, 3.5.1.3
   2-Oxoglutaramate + H2O ⇌ NH3 + 2-Oxoglutarate  (cytosol)
   Genes: hgn:E6W36_08880

7. L-Glutamate:NAD+ oxidoreductase (deaminating) (rxn19827_c), EC 1.4.1.2, 1.4.1.3, 1.4.1.4
   H2O + NAD + L-Glutamate ⇌ NADH + NH3 + 2-Oxoglutarate + H+  (cytosol)
   Genes: eex:EZJ17_05635

8. ALT (rxn38029_c), EC 2.6.1.2
   2-Oxoglutarate + L-Alanine ⇌ Pyruvate + L-Glutamate  (cytosol)
   Genes: nei:BG910_00260 or lhk:LHK_02491

9. 1-Pyrroline-5-Carboxylate Dehydrogenase (rxn32901_c), EC 1.5.1.12
   2 H2O + NAD + 1-Pyrroline-5-carboxylate ⇌ NADH + L-Glutamate + H+  (cytosol)
   Genes: eex:EZJ17_09215

10. Glutamate-Ammonia Ligase (rxn19836_c), EC 6.3.1.2
   ATP + NH3 + L-Glutamate → ADP + Phosphate + L-Glutamine + H+  (cytosol)
   Genes: eex:EZJ17_04155

11. GLUN (rxn30680_c), EC 3.5.1.2, 3.5.1.38, 6.3.5.4
   H2O + L-Glutamine → NH3 + L-Glutamate  (cytosol)
   Genes: eex:EZJ17_07150 or haxi:HAALTHF_04080n or eex:EZJ17_00470

12. 2-Oxosuccinamate amidohydrolase (rxn24177_c), EC 3.5.1.-, 3.5.1.3
   2-Oxosuccinamate + H2O ⇌ NH3 + Oxaloacetate  (cytosol)
   Genes: hgn:E6W36_08880

13. ASNN (rxn30618_c), EC 3.5.1.1, 3.5.1.38
   L-Asparagine + H2O → NH3 + L-Aspartate  (cytosol)
   Genes: ecor:SAMEA4412678_1705

14. L-Aspartate ammonia-lyase (rxn00347_c), EC 3.5.1.38, 4.3.1.1
   L-Aspartate ⇌ Fumarate + NH3  (cytosol)
   Genes: eex:EZJ17_03020

15. 2-(Nomega-L-arginino)succinate arginine-lyase (fumarate-forming) (rxn27716_c), EC 4.3.2.1
   L-Argininosuccinate ⇌ L-Arginine + Fumarate  (cytosol)
   Genes: rsq:Rsph17025_3642 or eex:EZJ17_03250

16. Aspartate Racemase (rxn00348_c), EC 5.1.1.13
   L-Aspartate ⇌ D-Aspartate  (cytosol)
   Genes: pmp:Pmu_18950

17. ARGSS (rxn27717_c), EC 6.3.4.5
   Citrulline + ATP + L-Aspartate → PPi + AMP + 2 H+ + L-Argininosuccinate  (cytosol)
   Genes: eex:EZJ17_02075

Genes: eex:EZJ17_03145, eex:EZJ17_03020, eex:EZJ17_03530, eex:EZJ17_06110, eex:EZJ17_05205, eex:EZJ17_09215, hgn:E6W36_08880, rsq:Rsph17025_3642, eex:EZJ17_03250, ecor:SAMEA4412678_1705, eex:EZJ17_07150, haxi:HAALTHF_04080n, eex:EZJ17_00470, eex:EZJ17_04155, pmp:Pmu_18950, eex:EZJ17_05635, eex:EZJ17_02075, nei:BG910_00260, lhk:LHK_02491